Transport, Outer Membrane Porin in Actinomyces dentalis DSM 19115
Subsystem of EMBL GEMs Actinomyces dentalis DSM 19115, a genome-scale metabolic model of Actinomyces dentalis DSM 19115. It holds 44 reactions and 2 genes.
The model file names no subsystems; reactions are grouped by the subsystem or pathway that their identifiers have in BiGG, VMH, KEGG or MetaCyc, so a group may be only a fragment of its pathway.

- 3 Hydroxyphenylacetic acid [extracellular space] <-> 3 Hydroxyphenylacetic acid [periplasm]. 3 hydroxyphenylacetic acid transport via diffusion extracellular to periplasm, encoded by G446_RS0111195 [WP_051285944_1].
- N-Acetyl-D-glucosamine [extracellular space] <-> N-Acetyl-D-glucosamine [periplasm]. N-Acetyl-D-glucosamine transport via diffusion (extracellular to periplasm), no gene assigned.
- Adenine [extracellular space] <-> Adenine [periplasm]. Adenine transport via diffusion (extracellular to periplasm), no gene assigned.
- L-Alanine [extracellular space] <-> L-Alanine [periplasm]. L-alanine transport via diffusion (extracellular to periplasm), no gene assigned.
- N-Acetyl-D-glucosamine(anhydrous)N-Acetylmuramic acid [extracellular space] <-> N-Acetyl-D-glucosamine(anhydrous)N-Acetylmuramic acid [periplasm]. GlcNAc-anhMurNAc transport via diffusion (extracellular to periplasm), no gene assigned.
- Arbutin [extracellular space] -> Arbutin [periplasm]. Arbutin transport via diffusion (extracellular to periplasm), no gene assigned.
- L-Asparagine [extracellular space] <-> L-Asparagine [periplasm]. L-asparagine transport via diffusion (extracellular to periplasm), no gene assigned.
- Beta-Alanine [extracellular space] <-> Beta-Alanine [periplasm]. Beta-alanine transport via diffusion (extracellular to periplasm), no gene assigned.
- Calcium [extracellular space] <-> Calcium [periplasm]. Calcium (Ca+2) transport via diffusion (extracellular to periplasm) (EC 3.6.3.8), no gene assigned.
- Cys-Gly [extracellular space] <-> Cys-Gly [periplasm]. L-Cysteinylglycine transport via diffusion (extracellular to periplasm), no gene assigned.
- Choline [extracellular space] <-> Choline [periplasm]. Choline transport via diffusion (extracellular to periplasm), no gene assigned.
- Chloride [extracellular space] <-> Chloride [periplasm]. Chloride (Cl-1) transport via diffusion (extracellular to periplasm), no gene assigned.
- L-Carnitine [extracellular space] <-> L-Carnitine [periplasm]. L-carnitine transport via diffusion (extracellular to periplasm), no gene assigned.
- Cu2+ [extracellular space] <-> Cu2+ [periplasm]. Copper (Cu+2) transport via diffusion (extracellular to periplasm), no gene assigned.
- L-Cysteine [extracellular space] <-> L-Cysteine [periplasm]. L-cysteine transport via diffusion (extracellular to periplasm), no gene assigned.
- D Arabinose [extracellular space] <-> D Arabinose [periplasm]. D-arabinose transport via diffusion (extracellular to periplasm), encoded by G446_RS0111195 [WP_051285944_1].
- Decanoate (n-C10:0) [extracellular space] <-> Decanoate (n-C10:0) [periplasm]. Decanoate transport via diffusion (extracellular to periplasm), no gene assigned.
- D-Lactate [extracellular space] <-> D-Lactate [periplasm]. D-lactate transport via diffusion (extracellular to periplasm), no gene assigned.
- D-Serine [extracellular space] <-> D-Serine [periplasm]. D-serine transport via diffusion (extracellular to periplasm), no gene assigned.
- L-Fucose [extracellular space] <-> L-Fucose [periplasm]. L-fucose transport via diffusion (extracellular to periplasm), no gene assigned.
- Glycerophosphoglycerol [extracellular space] <-> Glycerophosphoglycerol [periplasm]. Glycerophoglycerol transport via diffusion (extracellular to periplasm), no gene assigned.
- D-Galactose [extracellular space] <-> D-Galactose [periplasm]. D-galactose transport via diffusion (extracellular to periplasm), no gene assigned.
- L-Glutamine [extracellular space] <-> L-Glutamine [periplasm]. L-glutamine transport via diffusion (extracellular to periplasm), no gene assigned.
- Glycine betaine [extracellular space] <-> Glycine betaine [periplasm]. Glycine betaine transport via diffusion (extracellular to periplasm), no gene assigned.
- Glycine [extracellular space] <-> Glycine [periplasm]. Glycine transport via diffusion (extracellular to periplasm), no gene assigned.
- H2O [extracellular space] <-> H2O [periplasm]. H2O transport via diffusion (extracellular to periplasm), encoded by G446_RS0111495 [WP_026410252_1] (can also be spontaneous).
- 3-hydroxycinnamic acid [extracellular space] <-> 3-hydroxycinnamic acid [periplasm]. 3-hydroxycinnamic acid transport via diffusion (extracellular to periplasm), no gene assigned.
- 3-(3-hydroxy-phenyl)propionate [extracellular space] <-> 3-(3-hydroxy-phenyl)propionate [periplasm]. 3-(3-hydroxyphenyl)propionate transport via diffusion (extracellular to periplasm), no gene assigned.
- Hexanoate (n-C6:0) [extracellular space] <-> Hexanoate (n-C6:0) [periplasm]. Hexanoate transport via diffusion (extracellular to periplasm), no gene assigned.
- Myo-Inositol [extracellular space] <-> Myo-Inositol [periplasm]. Inositol transport via diffusion (extracellular to periplasm), no gene assigned.
- Lactose [extracellular space] <-> Lactose [periplasm]. Lactose transport via diffusion (extracellular to periplasm), no gene assigned.
- L-Lactate [extracellular space] <-> L-Lactate [periplasm]. L-lactate transport via diffusion (extracellular to periplasm), no gene assigned.
- 2(alpha-D-Mannosyl)-D-glycerate [extracellular space] <-> 2(alpha-D-Mannosyl)-D-glycerate [periplasm]. 2-O-alpha-mannosyl-D-glycerate transport via diffusion (extracellular to periplasm), no gene assigned.
- Magnesium [extracellular space] <-> Magnesium [periplasm]. Magnesium (Mg+2) transport via diffusion (extracellular to periplasm), no gene assigned.
- Ammonium [extracellular space] <-> Ammonium [periplasm]. Ammonia transport via diffusion (extracellular to periplasm), spontaneous (no gene).
- Octanoate (n-C8:0) [extracellular space] <-> Octanoate (n-C8:0) [periplasm]. Octanoate transport via diffusion (extracellular to periplasm), no gene assigned.
- Phosphate [extracellular space] <-> Phosphate [periplasm]. Phosphate transport via diffusion (extracellular to periplasm), no gene assigned.
- L-Prolinylglycine [extracellular space] <-> L-Prolinylglycine [periplasm]. L-Prolinylglycine transport via diffusion (extracellular to periplasm), no gene assigned.
- Raffinose [extracellular space] <-> Raffinose [periplasm]. Raffinose transport transport via diffusion extracellular to periplasm, encoded by G446_RS0111195 [WP_051285944_1].
- D-Ribose [extracellular space] <-> D-Ribose [periplasm]. Ribose transport via diffusion (extracellular to periplasm), no gene assigned.
- Salicin [extracellular space] <-> Salicin [periplasm]. Salicin transport transport via diffusion extracellular to periplasm, encoded by G446_RS0111195 [WP_051285944_1].
- Succinate [extracellular space] <-> Succinate [periplasm]. Succinate transport via diffusion (extracellular to periplasm), no gene assigned.
- Trehalose [extracellular space] <-> Trehalose [periplasm]. Trehalose transport via diffusion (extracellular to periplasm), no gene assigned.
- Uracil [extracellular space] <-> Uracil [periplasm]. Uracil transport via diffusion (extracellular to periplasm), no gene assigned.

Genes: G446_RS0111195, G446_RS0111495